Organism: Hordeum vulgare
Source: MapMan bin assignment (PLAZA 5.0)

Genes assigned to this bin (1):
- Horvu_MOREX_4H01G233100

MapMan bin: Chromatin organisation > DNA methylation > RNA-directed DNA methylation (RdDM) pathway > downstream SUVH-DNAJ methylation reader complex > chaperone component DNAJ1/2
Identifier: 12.5.1.16.2
Parent bin: Chromatin organisation > DNA methylation > RNA-directed DNA methylation (RdDM) pathway > downstream SUVH-DNAJ methylation reader complex
